Acylcarnitine 8-methylnonadecanoylcarnitine (SMP0123698, PW125154)

Organism: Homo sapiens
Category: Metabolite Pathway / Metabolic

Reactions among these elements:
1. Malonyl-CoA => Acetyl-CoA + Carbon dioxide; catalyst: Malonyl-CoA decarboxylase, mitochondrial (MLYCD)
2. Acetyl-CoA + L-Carnitine <=> L-Acetylcarnitine + Coenzyme A; catalyst: Carnitine O-acetyltransferase (CRAT)
3. L-Acetylcarnitine + L-Carnitine => Acetyl-CoA + Coenzyme A; catalyst: Carnitine O-acetyltransferase (CRAT)
4. Acetyl-CoA => Malonyl-CoA; catalyst: Acetyl-CoA carboxylase 1 (ACACA)

Proteins:
Carnitine O-palmitoyltransferase 1, liver isoform (CPT1A, P50416); Long-chain fatty acid transport protein 1 (SLC27A1, Q6PCB7); Mitochondrial carnitine/acylcarnitine carrier protein (SLC25A20, O43772); Long-chain-fatty-acid--CoA ligase 1 (ACSL1, P33121); Acetyl-CoA carboxylase 1 (ACACA, Q13085); Malonyl-CoA decarboxylase, mitochondrial (MLYCD, O95822); Carnitine O-palmitoyltransferase 2, mitochondrial (CPT2, P23786); Carnitine O-acetyltransferase (CRAT, P43155); Transporter

Genes in the diagram:
SLC22A5

Compounds and other labels in the diagram:
Acetyl-CoA; Adenosine monophosphate; Adenosine triphosphate; Biotin; Carbon dioxide; Coenzyme A; Fatty Acids; L-Acetylcarnitine; L-Carnitine; Magnesium; Malonyl-CoA; Manganese; Pyrophosphate

Description:
8-methylnonadecanoylcarnitine is an acylcarnitine. The general role of acylcarnitines is to transport acyl-groups, organic acids and fatty acids, from the cytoplasm into the mitochondria so that they can be broken down to produce energy. As part of this process, 8-methylnonadecanoic acid is first transported into the cell via the long-chain fatty acid transport protein 1 (FATP1). Once inside the cell it undergoes a reaction to form an acyl-CoA derivative called 8-methylnonadecanoyl-CoA. This reaction is facilitated by the long-chain fatty-acid CoA ligase 1 protein, which adds a CoA moiety to appropriate acyl groups. Many acyl-CoA groups will then further react with other zwitterionic compounds such as carnitine (to form acylcarnitines) and amino acids (to form acyl amides). The carnitine needed to form acylcarnitines inside the cell is transported into the cell by the organic cation/carnitine transporter 2. In forming an acylcarnitine derivative, 8-methylnonadecanoyl-CoA reacts with L-carnitine to form 8-methylnonadecanoylcarnitine. This reaction is catalyzed by carnitine O-palmitoyltransferase. This enzyme resides in the mitochondrial outer membrane. While this reaction takes place, the 8-methylnonadecanoylcarnitine is moved into the mitochondrial intermembrane space. Following the reaction, the newly synthesized acylcarnitine is transported into the mitochondrial matrix by a mitochondrial carnitine/acylcarnitine carrier protein found in the mitochondrial inner membrane. Once in the matrix, 8-methylnonadecanoylcarnitine can react with the carnitine O-palmitoyltransferase 2 enzyme found in the mitochondrial inner membrane to once again form 8-methylnonadecanoyl-CoA and L-carnitine. 8-methylnonadecanoyl-CoA then enters into the mitochondrial beta-oxidation pathway to form aceytl-CoA. Acetyl-CoA can go on to enter the TCA cycle, or it can react with L-carnitine to form L-acetylcarnitine in a reaction catalyzed by Carnitine O-acetyltransferase. This reaction can occur in both directions, and L-acetylcarnitine and CoA can react to form acetyl-CoA and L-carnitine in certain circumstances. Finally, acetyl-CoA in the cytosol can be catalyzed by acetyl-CoA carboxylase 1 to form malonyl-CoA, which inhibits the action of carnitine O-palmitoyltransferase 1, thereby preventing 8-methylnonadecanoylcarnitine from forming and thereby preventing it from being transported into the mitochondria.

References:
PMID 1607358, PMID 8584017, PMID 14702039, PMID 12189492, PMID 7892212